Pathway: Vancomycin resistance - Salegentibacter sp. T436
KEGG pathway salt01502
Organism: Salegentibacter sp. T436 (Prokaryotes > Bacteria > Bacteroidota > Salegentibacter)
The steps and any description are KEGG's general ones. This genome's genes are matched to them by orthology.
Only part of this genome's gene assignments is listed here.
Class: Human Diseases > Drug resistance: antimicrobial

Vancomycin (VCM) is a glycopeptide antibiotic agent that inhibits the synthesis of peptidolgycan in the production of bacterial cell walls. It is active in most Gram-positive bacteria and acts by binding to the D-Ala-D-Ala C-terminus of pentapeptide, thus blocking the addition of subunits to the peptidoglycan backbone. The resistance to VCM was first described among enterococci in the late 1980s in Europe. Subsequently, vancomycin-resistant enteococci (VRE) have been observed in many countries. The genes encoding resistance are carried on plasmids that can tranfer themselves from cell to cell and on tranponsons that can jump from plamids to the chromosome. Up to now, at least six resistance operon types are characterized, namely VanA, VanB, VanC, VanD, VanE and VanG. The VanA and VanB operons are detected on plasmids or in the chromosome, whereas the rest are found in the chromosome. In addition, Streptomyces, which is non-pathogenic, non-glycopeptide-producing actinomycete, also shows high-level resistance to VCM. In Streptomyces, novel genes (vanK and vanJ) are characterized with no counterparts found in the resistance clusters of pathogenic bacteria. The expression of vancomycin resistance pathway is induced by the VanS-VanR two component system, and D-Ala-D-Lac or D-Ala-D-Ser dipsipeptides are formed in place of D-Ala-D-Ala dipeptide. Thus, VCM cannot bind to pentadepsipeptide[D-Lac] or pentadepsipeptide[D-Ser]. The D-Ala-D-Lac variation shows high levels of resistance to VCM, especially in VanA type, wheras the D-Ala-D-Ser variation shows low levels of resistance. The modified pepidoglycan can interact with cross-linking enzymes (PBPs), thus cell wall is successfully formed.

Genes:
* AO058_01465: phospho-N-acetylmuramoyl-pentapeptide-transferase [K01000; EC 2.7.8.13]
* AO058_03935: alanine racemase [K01775; EC 5.1.1.1]
* AO058_16370: D-alanine--D-alanine ligase [K01921; EC 6.3.2.4]
* AO058_02015: UDP-N-acetylmuramoyl-tripeptide--D-alanyl-D-alanine ligase [K01929; EC 6.3.2.10]
* AO058_01450: UDP-diphospho-muramoylpentapeptide beta-N-acetylglucosaminyltransferase [K02563; EC 2.4.1.227]
* AO058_01180: peptidase M15 [K08641; EC 3.4.13.22]
